XMP biosynthesis via salvage pathway in Thioclava pacifica DSM 10166

Class: Purine metabolism. Proteins placed by automatic annotation (unreviewed entries).

Sub-pathway: XMP from xanthine
Step 1 of 1: xanthine phosphoribosyltransferase (EC 2.4.2.22); hypoxanthine phosphoribosyltransferase (EC 2.4.2.8). Genes: gpt (TP2_02065, A0A074JKC1)
  XMP + diphosphate = xanthine + 5-phospho-alpha-D-ribose 1-diphosphate [RHEA:10800]
  IMP + diphosphate = hypoxanthine + 5-phospho-alpha-D-ribose 1-diphosphate [RHEA:17973]
  GMP + diphosphate = guanine + 5-phospho-alpha-D-ribose 1-diphosphate [RHEA:25424]
